# Proline Metabolism (SMP0386006, PW394588)

Organism: Acetomicrobium hydrogeniformans
Category: Metabolite Pathway / Metabolic
Propagated by homology from SMP0000815

## Summary
The creation of L-proline in E. coli starts with L-glutamic acid being phosphorylated through an ATP driven glutamate 5-kinase resulting in a L-glutamic acid 5-phosphate. This compound is then reduced through an NADPH driven gamma glutamyl phosphate reductase resulting in the release of a phosphate, an NADP and a L-glutamic gamma-semialdehyde. L-glutamic gamma-semialdehyde is dehydrated spontaneously, resulting in a release of water,hydrogen ion and 1-Pyrroline-5-carboxylic acid. The latter compound is reduced by an NADPH driven pyrroline-5-carboxylate reductase which is then reduced to L-proline. L-proline works as a repressor of the pyrroline-5-carboxylate reductase enzyme and glutamate 5-kinase. Three genetic loci, proA, proB and proC control the biosynthesis of L-proline in E. coli.The pathway begins with a reaction that is catalyzed by γ-glutamyl kinase, which is encoded by proB. Next, NADPH-dependent reduction of γ-glutamyl phosphate to glutamate-5-semialdehyde, occurs through catalyzation by glutamate-5-semialdehyde dehydrogenase, encoded by proA. Following this, both enzymes join together in a multimeric bi-functional enzyme complex called γ-glutamyl kinase-GP-reductase multienzyme complex. This formation is thought to protect the highly labile glutamyl phosphate from the antagonistic nucleophilic and aqueous environment found in the cell. Finally, NADPH-dependent pyrroline-5-carboxylate reductase encoded by proC catalyzes the reduction of pyrroline 5-carboxylate into L-proline. Proline is metabolized in E. coli by returning to the form of L-glutamate, which is then degraded to α-ketoglutarate,which serves as an intermediary of the TCA cycle. Interestingly enough, L-glutamate, the obligate intermediate of the proline degradation pathway, is not able to serve as an outright source of carbon and energy for E. coli, because the rate at which glutamate transport supplies exogenous glutamate is not adequate. The process by which proline is turned into L-glutamate starts with L-proline interacting with ubiquinone through a bifunctional protein putA resulting in an ubiquinol, a hydrogen ion and a 1-pyrroline-5-carboxylic acid. The latter compound is then hydrated spontaneously resulting in a L-glutamic gamma-semialdehyde. This compound is then processed by interacting with water through an NAD driven bifunctional protein putA resulting in a hydrogen ion, NADH and L-glutamic acid.

## Proteins
ALDEHYDE DEHYDROGENASE; Pyrroline-5-carboxylate reductase; Aspartokinase; Amino acid ABC transporter permease; Amino acid ABC transporter

## Genes in the diagram
HMPREF1705_02700, proC, HMPREF1705_02999, HMPREF1705_02658, GX397_02215, HMPREF1705_02669, GX397_02220

## Compounds and other labels in the diagram
1-Pyrroline-5-carboxylic acid; Adenosine diphosphate; Adenosine triphosphate; Hydrogen Ion; L-Glutamic acid; L-Glutamic acid 5-phosphate; L-Glutamic γ-semialdehyde; L-Proline; NAD; NADH; NADP; NADPH; Phosphate; Protein; Ubiquinol-1; Ubiquinone-1; Water

## Reactions among these elements
1. L-Glutamic γ-semialdehyde <=> 1-Pyrroline-5-carboxylic acid
2. 1-Pyrroline-5-carboxylic acid + Hydrogen Ion + NADPH => NADP + L-Proline; catalyst: pyrroline-5-carboxylate reductase, Pyrroline-5-carboxylate reductase